Biosynthesis of various plant secondary metabolites - Grimontia hollisae
KEGG pathway gho00999
Organism: Grimontia hollisae (Prokaryotes > Bacteria > other Gammaproteobacteria > Grimontia)
The steps and any description are KEGG's general ones. This genome's genes are matched to them by orthology.
Class: Metabolism > Biosynthesis of other secondary metabolites

## Reactions
- L-Methionine => S-Adenosyl-L-methionine. Orthophosphate + Diphosphate + S-Adenosyl-L-methionine <=> ATP + L-Methionine + H2O (R00177, EC 2.5.1.6). Catalysed by S-adenosylmethionine synthetase: metK (AL542_07015).
- 3-Dehydroshikimate => 3,5-Dehydroshikimate. 3-Dehydroshikimate + NADP+ <=> 3,5-Dehydroshikimate + NADPH + H+ (R12885, EC 1.1.1.25). Catalysed by shikimate dehydrogenase: AL542_09895.
